# Photosynthesis > photophosphorylation > photosystem II > assembly > assembly factor (HCF243)

Organism: Actinidia chinensis
Source: MapMan bin assignment (PLAZA 5.0)

Genes assigned to this bin (3):
- Actinidia07500
- Actinidia14383
- Actinidia35234

Identifier: 1.1.1.3.6
Parent bin: Photosynthesis > photophosphorylation > photosystem II > assembly
